Organism: Oropetium thomaeum
Source: MapMan bin assignment (PLAZA 5.0)

Genes assigned to this bin (2):
- Ot_Chr3_g09668
- Ot_Chr3_gn34143

MapMan bin: Protein homeostasis > ubiquitin-proteasome system > 26S proteasome > 19S regulatory particle > non-ATPase components > regulatory component RPN11
Identifier: 19.2.5.2.2.10
Parent bin: Protein homeostasis > ubiquitin-proteasome system > 26S proteasome > 19S regulatory particle > non-ATPase components
